One subsystem of EMBL GEMs Desulfitobacterium metallireducens DSM 15288 853 15A, a genome-scale metabolic model of Desulfitobacterium metallireducens DSM 15288 853 15A: 88 reactions and 49 genes.
The model file names no subsystems; reactions are grouped by the subsystem or pathway that their identifiers have in BiGG, VMH, KEGG or MetaCyc, so a group may be only a fragment of its pathway.

reaction | equation | compartment | EC | gene rule | PMID
Adenylate kinase | AMP + ATP ⇌ 2 ADP | cytosol | 2.7.4.3 | WP_006716357.1 | -
Adentylate kinase (GTP) | AMP + GTP ⇌ ADP + GDP | cytosol | 2.7.4.4 | WP_006716357.1 | -
Adenylate cyclase | ATP → CAMP + Diphosphate | cytosol | 4.6.1.1 | WP_006716562.1 or WP_006716654.1 | -
3',5'-cyclic-nucleotide phosphodiesterase | CAMP + H2O → AMP + H+ | cytosol | 3.1.4.53 | WP_006715252.1 | -
Ap4A synthetase | 2 ATP + H+ → P1,P4-Bis(5'-adenosyl) tetraphosphate + Diphosphate | cytosol | 2.7.7 | WP_006717540.1 | -
Ap4A hydrolase | P1,P4-Bis(5'-adenosyl) tetraphosphate + H2O → 2 ADP + 2 H+ | cytosol | 3.6.1.41 | - | -
ATP amine hydrolysis (spontaneous) | ATP + H+ + H2O → ITP + Ammonium | cytosol | 3.5.4.18 | none (spontaneous) | -
Adentylate kinase (ITP) | AMP + ITP ⇌ ADP + IDP | cytosol | - | WP_006716357.1 | -
Nucleoside-triphosphatase (ITP) | H2O + ITP → H+ + IDP + Phosphate | cytosol | 3.6.1.5 | WP_006716557.1 | -
Nucleoside triphosphate pyrophosphorylase (itp) | H2O + ITP → H+ + IMP + Diphosphate | cytosol | 3.6.1.8 | WP_006715774.1 or WP_006717592.1 | -
5'-nucleotidase (IMP) | H2O + IMP → Inosine + Phosphate | cytosol | 3.1.3.5 | WP_006715553.1 | -
Purine-nucleoside phosphorylase (Inosine) | Inosine + Phosphate ⇌ Hypoxanthine + Alpha-D-Ribose 1-phosphate | cytosol | 2.4.2.15 | WP_025248754.1 | -
Hypoxanthine dehydrogenase | H2O + Hypoxanthine + NAD+ → H+ + NADH + Xanthine | cytosol | 1.17.1.4 | WP_006717832.1 or WP_006718500.1 | -
Purine-nucleoside phosphorylase (Xanthosine) | Phosphate + Xanthosine ⇌ Alpha-D-Ribose 1-phosphate + Xanthine | cytosol | 2.4.2.1 | WP_025248754.1 | -
Purine-nucleoside phosphorylase (Adenosine) | Adenosine + Phosphate ⇌ Adenine + Alpha-D-Ribose 1-phosphate | cytosol | 2.4.2.1 | WP_025248754.1 | -
Adenine deaminase | Adenine + H+ + H2O → Hypoxanthine + Ammonium | cytosol | 3.5.4.2 | WP_084553170.1 | -
Hypoxanthine phosphoribosyltransferase (Hypoxanthine) | Hypoxanthine + 5-Phospho-alpha-D-ribose 1-diphosphate → IMP + Diphosphate | cytosol | 2.4.2.8 | WP_006715114.1 | -
Purine-nucleoside phosphorylase (Deoxyinosine) | Deoxyinosine + Phosphate ⇌ 2-Deoxy-D-ribose 1-phosphate + Hypoxanthine | cytosol | 2.4.2.4 | WP_025248754.1 | -
Deoxyuridine phosphorylase | Deoxyuridine + Phosphate ⇌ 2-Deoxy-D-ribose 1-phosphate + Uracil | cytosol | 2.4.2.4 | WP_006716122.1 or WP_025248754.1 | -
Purine-nucleoside phosphorylase (Deoxyadenosine) | Deoxyadenosine + Phosphate ⇌ 2-Deoxy-D-ribose 1-phosphate + Adenine | cytosol | 2.4.2.1 | WP_025248754.1 | -
Purine-nucleoside phosphorylase (Deoxyguanosine) | Deoxyguanosine + Phosphate ⇌ 2-Deoxy-D-ribose 1-phosphate + Guanine | cytosol | 2.4.2.4 | WP_025248754.1 | -
Thymidine phosphorylase | Phosphate + Thymidine ⇌ 2-Deoxy-D-ribose 1-phosphate + Thymine | cytosol | 2.4.2.4 | WP_006716122.1 | -
Guanine phosphoribosyltransferase | Guanine + 5-Phospho-alpha-D-ribose 1-diphosphate → GMP + Diphosphate | cytosol | 2.4.2.8 | WP_006715114.1 or WP_006715994.1 | -
Guanylate kinase (GMP:ATP) | ATP + GMP ⇌ ADP + GDP | cytosol | 2.7.4.8 | WP_006716581.1 | -
5'-nucleotidase (GMP) | GMP + H2O → Guanosine + Phosphate | cytosol | 3.1.3.5 | WP_006715553.1 | -
Purine-nucleoside phosphorylase (Guanosine) | Guanosine + Phosphate ⇌ Guanine + Alpha-D-Ribose 1-phosphate | cytosol | 2.4.2.15 | WP_025248754.1 | -
Pyrimidine-nucleoside phosphorylase (uracil) | Phosphate + Uridine ⇌ Alpha-D-Ribose 1-phosphate + Uracil | cytosol | 2.4.2.3 | WP_006716122.1 | -
Uracil phosphoribosyltransferase | 5-Phospho-alpha-D-ribose 1-diphosphate + Uracil → Diphosphate + UMP | cytosol | 2.4.2.9 | WP_006716605.1 or WP_006716800.1 | -
5'-nucleotidase (UMP) | H2O + UMP → Phosphate + Uridine | cytosol | 3.1.3.5 | WP_006715553.1 or WP_006716488.1 | -
Uridine kinase  ATPUridine | ATP + Uridine → ADP + H+ + UMP | cytosol | 2.7.1.48 | WP_006715629.1 | -
UMP kinase | ATP + UMP ⇌ ADP + UDP | cytosol | 2.7.4.4 | WP_006716190.1 or WP_006718243.1 | -
Uridine kinase (GTP:Uridine) | GTP + Uridine → GDP + H+ + UMP | cytosol | 2.7.1.48 | WP_006715629.1 | -
Adenine phosphoribosyltransferase | Adenine + 5-Phospho-alpha-D-ribose 1-diphosphate → AMP + Diphosphate | cytosol | 2.4.2.8 | WP_006715994.1 | -
Xanthine dehydrogenase | H2O + NAD+ + Xanthine → H+ + NADH + Urate | cytosol | 1.17.1.4 | WP_006717832.1 or WP_006718500.1 | -
Xanthine phosphoribosyltransferase | 5-Phospho-alpha-D-ribose 1-diphosphate + Xanthine → Diphosphate + Xanthosine 5'-phosphate | cytosol | 2.4.2.8 | WP_006717614.1 | -
5'-nucleotidase (XMP) | H2O + Xanthosine 5'-phosphate → Phosphate + Xanthosine | cytosol | 3.1.3.5 | WP_006715553.1 | -
Cytosine deaminase | Cytosine + H+ + H2O → Ammonium + Uracil | cytosol | 3.5.4.1 | WP_006717690.1 | -
Cytidylate kinase (CMP) | ATP + CMP ⇌ ADP + CDP | cytosol | 2.7.4.25 | WP_006716190.1 | -
Nucleoside-diphosphate kinase (ATP:CDP) | ATP + CDP ⇌ ADP + CTP | cytosol | 2.7.4.6 | WP_006717570.1 | -
Nucleoside-triphosphatase (CTP) | CTP + H2O → CDP + H+ + Phosphate | cytosol | 3.6.1.5 | WP_006716557.1 | -
Ribonucleoside-diphosphate reductase (CDP) | CDP + Reduced thioredoxin → DCDP + H2O + Oxidized thioredoxin | cytosol | 1.17.4.1 | WP_006716004.1 or WP_025248589.1 | -
Cytidylate kinase (dCMP) | ATP + DCMP ⇌ ADP + DCDP | cytosol | 2.7.4.25 | WP_006716190.1 | -
Nucleoside-diphosphate kinase (ATP:dCDP) | ATP + DCDP ⇌ ADP + DCTP | cytosol | 2.7.4.6 | WP_006717570.1 | -
Nucleoside triphosphate pyrophosphorylase (dctp) | DCTP + H2O → DCMP + H+ + Diphosphate | cytosol | 3.6.1.65 | WP_006717045.1 or WP_006717592.1 | -
5'-nucleotidase (dCMP) | DCMP + H2O → Deoxycytidine + Phosphate | cytosol | 3.1.3.89 | WP_006715553.1 | -
Deoxycytidine deaminase | Deoxycytidine + H+ + H2O → Deoxyuridine + Ammonium | cytosol | 3.5.4.5 | WP_006715905.1 | -
Nucleoside triphosphate pyrophosphorylase (ctp) | CTP + H2O → CMP + H+ + Diphosphate | cytosol | 3.6.1.8 | WP_006717045.1 or WP_006717592.1 | -
Diguanylate cyclase | 2 GTP → 2 Diphosphate + Cyclic diguanosine monophosphate | cytosol | - | WP_006714951.1 or WP_006714959.1 or WP_006715251.1 or WP_006715731.1 or WP_006715750.1 or WP_006715799.1 or WP_006716687.1 or WP_006717145.1 or WP_006717185.1 or WP_006717474.1 or WP_006718538.1 | -
GTP amine hydrolysis (spontaneous) | GTP + H+ + H2O → Ammonium + XTP | cytosol | - | none (spontaneous) | -
Nucleoside triphosphate pyrophosphorylase (xtp) | H2O + XTP → H+ + Diphosphate + Xanthosine 5'-phosphate | cytosol | 3.6.1.66 | WP_006715774.1 | -
Linear diguanylate phosphodiesterase | H2O + 5-Phosphoguanylyl(3->5)guanosine → 2 GMP + H+ | cytosol | - | - | -
Nucleoside-diphosphate kinase (ATP:GDP) | ATP + GDP ⇌ ADP + GTP | cytosol | 2.7.4.6 | WP_006717570.1 | -
Nucleoside-diphosphate kinase (ATP:UDP) | ATP + UDP ⇌ ADP + UTP | cytosol | 2.7.4.6 | WP_006717570.1 | -
Nucleoside triphosphate pyrophosphorylase (utp) | H2O + UTP → H+ + Diphosphate + UMP | cytosol | 3.6.1.8 | WP_006717592.1 | -
Nicotinate-nucleotide adenylyltransferase | ATP + H+ + Nicotinate D-ribonucleotide ⇌ Deamino-NAD+ + Diphosphate | cytosol | 2.7.7.18 | WP_006715861.1 | -
5'-nucleotidase (CMP) | CMP + H2O → Cytidine + Phosphate | cytosol | 3.1.3.91 | WP_006715553.1 | -
Cytidine deaminase | Cytidine + H+ + H2O → Ammonium + Uridine | cytosol | 3.5.4.5 | WP_006715905.1 | -
Cytidine kinase (GTP) | Cytidine + GTP → CMP + GDP + H+ | cytosol | 2.7.1.48 | WP_006715629.1 | -
5'-nucleotidase (AMP) | AMP + H2O → Adenosine + Phosphate | cytosol | 3.1.3.5 | WP_006715553.1 | -
Adenosine kinase | Adenosine + ATP → ADP + AMP + H+ | cytosol | 2.7.1.74 | WP_006716357.1 | -
Nucleoside-triphosphatase (GTP) | GTP + H2O → GDP + H+ + Phosphate | cytosol | 3.6.5.6 | WP_006716557.1 | -
Nucleoside triphosphate pyrophosphorylase (gtp) | GTP + H2O → GMP + H+ + Diphosphate | cytosol | 3.6.1.8 | WP_006717592.1 | -
Nucleoside triphosphate pyrophosphorylase (atp) | ATP + H2O → AMP + H+ + Diphosphate | cytosol | 3.6.1.8 | WP_006717592.1 | -
Nucleoside triphosphate tripolyhydrolase | GTP + H2O → Guanosine + Inorganic triphosphate | cytosol | - | WP_006718413.1 | -
Ribonucleoside-diphosphate reductase (ADP) | ADP + Reduced thioredoxin → DADP + H2O + Oxidized thioredoxin | cytosol | 1.17.4.1 | WP_006716004.1 or WP_025248589.1 | -
Deoxyadenylate kinase | ATP + DAMP ⇌ ADP + DADP | cytosol | 2.7.4.3 | WP_006716160.1 or WP_006716357.1 | -
Nucleoside-diphosphate kinase (ATP:dADP) | ATP + DADP ⇌ ADP + DATP | cytosol | 2.7.4.6 | WP_006717570.1 | -
DATP amine hydrolysis (spontaneous) | DATP + H+ + H2O → DITP + Ammonium | cytosol | - | none (spontaneous) | -
Nucleoside triphosphate pyrophosphorylase (ditp) | DITP + H2O → DIMP + H+ + Diphosphate | cytosol | 3.6.1.66 | WP_006715774.1 or WP_006717592.1 | -
5'-nucleotidase (dIMP) | DIMP + H2O → Deoxyinosine + Phosphate | cytosol | - | - | -
Nucleoside triphosphate pyrophosphorylase (datp) | DATP + H2O → DAMP + H+ + Diphosphate | cytosol | 3.6.1.19 | WP_006717592.1 | -
5'-nucleotidase (dAMP) | DAMP + H2O → Deoxyadenosine + Phosphate | cytosol | 3.1.3.89 | WP_006715553.1 | -
Ribonucleoside-diphosphate reductase (GDP) | GDP + Reduced thioredoxin → DGDP + H2O + Oxidized thioredoxin | cytosol | 1.17.4.1 | WP_006716004.1 or WP_025248589.1 | -
Deoxyguanylate kinase (dGMP:ATP) | ATP + DGMP ⇌ ADP + DGDP | cytosol | 2.7.4.8 | WP_006716581.1 | -
Nucleoside-diphosphate kinase (ATP:dGDP) | ATP + DGDP ⇌ ADP + DGTP | cytosol | 2.7.4.6 | WP_006717570.1 | -
Nucleoside triphosphate pyrophosphorylase (dgtp) | DGTP + H2O → DGMP + H+ + Diphosphate | cytosol | 3.6.1.19 | WP_006717592.1 | -
5'-nucleotidase (dGMP) | DGMP + H2O → Deoxyguanosine + Phosphate | cytosol | 3.1.3.89 | WP_006715553.1 | -
Nucleoside triphosphate tripolyhydrolase | DGTP + H2O → Deoxyguanosine + Inorganic triphosphate | cytosol | 3.1.5.1 | WP_006715923.1 or WP_006718413.1 | -
Ribonucleoside-diphosphate reductase (UDP) | Reduced thioredoxin + UDP → DUDP + H2O + Oxidized thioredoxin | cytosol | 1.17.4.1 | WP_006716004.1 or WP_025248589.1 | -
Nucleoside-diphosphate kinase (ATP:dUDP) | ATP + DUDP ⇌ ADP + DUTP | cytosol | 2.7.4.6 | WP_006717570.1 | -
DUTP diphosphatase | DUTP + H2O → DUMP + H+ + Diphosphate | cytosol | 3.6.1.23 | WP_006718879.1 | -
5'-nucleotidase (dUMP) | DUMP + H2O → Deoxyuridine + Phosphate | cytosol | 3.1.3.89 | WP_006715553.1 or WP_006716488.1 | -
Thymidylate synthase | DUMP + 5,10-Methylenetetrahydrofolate → 7,8-Dihydrofolate + DTMP | cytosol | 2.1.1.45 | WP_006716130.1 or WP_006716318.1 | -
DTMP kinase | ATP + DTMP ⇌ ADP + DTDP | cytosol | 2.7.4.9 | WP_006715589.1 | -
Nucleoside-diphosphate kinase (ATP:dTDP) | ATP + DTDP ⇌ ADP + DTTP | cytosol | 2.7.4.6 | WP_006717570.1 | -
Nucleoside triphosphate pyrophosphorylase (dttp) | DTTP + H2O → DTMP + H+ + Diphosphate | cytosol | 3.6.1.19 | WP_006717592.1 | -
5'-nucleotidase (dTMP) | DTMP + H2O → Phosphate + Thymidine | cytosol | 3.1.3.89 | WP_006715553.1 or WP_006716488.1 | -
Uridylate kinase (dUMP) | ATP + DUMP ⇌ ADP + DUDP | cytosol | 2.7.4.9 | WP_006716190.1 or WP_006718243.1 | -

Subsystem: Nucleotide Salvage Pathway